Organism: Solanum lycopersicum
Source: MapMan bin assignment (MapMan store resource 539)

Genes assigned to this bin (6):
- Solyc07g056650
- LOC101251636 (interactor of constitutive active ROPs 2, chloroplastic-like)
- LOC101245112 (interactor of constitutive active ROPs 3)
- LOC101249607 (interactor of constitutive active ROPs 3)
- LOC101267384 (interactor of constitutive active ROPs 4)
- LOC101255915 (interactor of constitutive active ROPs 2, chloroplastic)

MapMan bin: Multi-process regulation > ROP-GTPase regulatory system > ROP GTPase effector activities > GTPase effector (RIP)
Identifier: 27.5.5.1
Parent bin: Multi-process regulation > ROP-GTPase regulatory system > ROP GTPase effector activities
